Pathway: Ribosome - Francisella tularensis subsp. novicida U112
KEGG pathway ftx03010
Organism: Francisella tularensis subsp. novicida U112 (Prokaryotes > Bacteria > other Gammaproteobacteria > Francisella)
Genes are placed on KEGG's reference pathway by orthology. The organism may not use every step.
Class: Genetic Information Processing > Translation

[Genes]
- AW25_1561: 16S ribosomal RNA [K01977]
- AW25_263: 16S ribosomal RNA [K01977]
- AW25_696: 16S ribosomal RNA [K01977]
- AW25_1557: 23S ribosomal RNA [K01980]
- AW25_267: 23S ribosomal RNA [K01980]
- AW25_700: 23S ribosomal RNA [K01980]
- AW25_1528: 5S ribosomal RNA [K01985]
- AW25_1556: 5S ribosomal RNA [K01985]
- AW25_268: 5S ribosomal RNA [K01985]
- AW25_701: 5S ribosomal RNA [K01985]
- rpsA (AW25_41): ribosomal protein S1 [K02945]
- rpsB (AW25_1815): ribosomal protein S2 [K02967]
- rpsC (AW25_1797): ribosomal protein S3 [K02982]
- rpsD (AW25_1779): ribosomal protein S4 [K02986]
- rpsE (AW25_1786): ribosomal protein S5 [K02988]
- rpsF (AW25_1061): ribosomal protein S6 [K02990]
- rpsG (AW25_1806): ribosomal protein S7 [K02992]
- AW25_1789: ribosomal S8 family protein [K02994]
- AW25_717: ribosomal S9/S16 family protein [K02996]
- rpsJ (AW25_1804): ribosomal protein S10 [K02946]
- rpsK (AW25_1780): 30S ribosomal protein S11 [K02948]
- rpsL (AW25_1807): ribosomal protein S12 [K02950]
- rpsM (AW25_1781): 30S ribosomal protein S13 [K02952]
- AW25_1790: ribosomal S14p/S29e family protein [K02954]
- rpsO (AW25_1420): ribosomal protein S15 [K02956]
- rpsP (AW25_436): ribosomal protein S16 [K02959]
- rpsQ (AW25_1794): 30S ribosomal protein S17 [K02961]
- rpsR (AW25_1062): ribosomal protein S18 [K02963]
- rpsS (AW25_1799): ribosomal protein S19 [K02965]
- rpsT (AW25_94): ribosomal protein S20 [K02968]
- rpsU (AW25_1102): ribosomal protein S21 [K02970]
- rpsU (AW25_1296): ribosomal protein S21 [K02970]
- rpsU (AW25_1543): ribosomal protein S21 [K02970]
- rplA (AW25_427): ribosomal protein L1 [K02863]
- rplB (AW25_1800): ribosomal protein L2 [K02886]
- rplC (AW25_1803): 50S ribosomal protein L3 [K02906]
- rplD (AW25_1802): 50S ribosomal protein L4 [K02926]
- AW25_1791: ribosomal L5 family protein [K02931]
- rplF (AW25_1788): ribosomal protein L6 [K02933]
- rplI (AW25_1063): ribosomal protein L9 [K02939]
- AW25_428: ribosomal L10 family protein [K02864]
- rplK (AW25_426): ribosomal protein L11 [K02867]
- rplL (AW25_429): ribosomal protein L7/L12 [K02935]
- rplM (AW25_718): ribosomal protein L13 [K02871]
- rplN (AW25_1793): ribosomal protein L14 [K02874]
- rplO (AW25_1784): ribosomal protein L15 [K02876]
- rplP (AW25_1796): ribosomal protein L16 [K02878]
- rplQ (AW25_1777): ribosomal protein L17 [K02879]
- rplR (AW25_1787): ribosomal protein L18 [K02881]
- rplS (AW25_439): ribosomal protein L19 [K02884]
- rplT (AW25_819): ribosomal protein L20 [K02887]
- rplU (AW25_1350): ribosomal protein L21 [K02888]
- rplV (AW25_1798): ribosomal protein L22 [K02890]
- rplW (AW25_1801): 50S ribosomal protein L23 [K02892]
- rplX (AW25_1792): ribosomal protein L24 [K02895]
- AW25_1002: ribosomal protein L25, Ctc-form [K02897]
- rpmA (AW25_1349): ribosomal protein L27 [K02899]
- rpmB (AW25_1707): ribosomal protein L28 [K02902]
- rpmC (AW25_1795): ribosomal protein L29 [K02904]
- rpmD (AW25_1785): ribosomal protein L30 [K02907]
- rpmE (AW25_1765): ribosomal protein L31 [K02909]
- rpmF (AW25_668): ribosomal protein L32 [K02911]
- rpmG (AW25_1708): ribosomal protein L33 [K02913]
- rpmH (AW25_125): ribosomal protein L34 [K02914]
- rpmI (AW25_818): ribosomal protein L35 [K02916]
- rpmJ (AW25_1782): ribosomal protein L36 [K02919]
